One subsystem of EMBL GEMs Deinococcus phoenicis 1P10ME, a genome-scale metabolic model of Deinococcus phoenicis 1P10ME: 4 reactions and 3 genes.
The model file names no subsystems; reactions are grouped by the subsystem or pathway that their identifiers have in BiGG, VMH, KEGG or MetaCyc, so a group may be only a fragment of its pathway.

- H2O + NMN → Phosphate + N Ribosylnicotinamide C11H15N2O5 in the cytosol. Nicotinamide ribonucleotide phosphohydrolase (EC 3.1.3.5), encoded by WP_034359948.1 or WP_034360877.1.
- Phosphate + N Ribosylnicotinamide C11H15N2O5 ⇌ H+ + Nicotinamide + Alpha-D-Ribose 1-phosphate in the cytosol. Purine nucleoside phosphorylase (EC 2.4.2.1), encoded by WP_034358638.1.
- H+ + Nicotinate + Alpha-D-Ribose 1-phosphate → Phosphate + Nicotinate D-ribonucleoside in the cytosol. Nucleotide phosphatase (EC 2.4.2.1), no gene assigned.
- ATP + Nicotinate D-ribonucleoside → ADP + H+ + Nicotinate D-ribonucleotide in the cytosol. Nicotinate D-ribonucleotide synthase (ATP) (EC 2.7.1.173), encoded by WP_034359948.1 or WP_034360877.1.

Genes: WP_034359948.1, WP_034360877.1, WP_034358638.1

Subsystem: NAD Metabolism